Growth hormone synthesis, secretion and action - Ornithorhynchus anatinus (platypus)
KEGG pathway oaa04935
Organism: Ornithorhynchus anatinus (platypus) (Eukaryotes > Animals > Mammals > Monotremata)
The steps and any description are KEGG's general ones. This genome's genes are matched to them by orthology.
Class: Organismal Systems > Endocrine system

Growth hormone (GH) is a peptide hormone secreted from the anterior pituitary and plays a critical role in cell growth, development, and metabolism throughout the body. GH secretion occurs episodically and is primarily under the control of two hypothalamic neuroendocrine hormones: GH-releasing hormone (GHRH), which stimulates GH secretion, and somatostatin, which inhibits GH secretion. GHRH interacts with a G protein-coupled receptor (GHRHR) in somatotroph cells to activate the cAMP signaling pathway, which leads to increased GH mRNA transcription and release. Once released into the circulation, GH binds to cell-surface GHR in target tissues such as liver, muscle, bone, and adipose tissue. Binding leads to activation of JAK2 that in turn triggers an array of signaling cascade including Raf-MEK-ERK, PI3K-Akt, and STAT5. ERK, Akt, and STAT5 all promote growth via the synthesis and secretion of IGF-1.

Interactions and regulation (reference wiring, genes placed by orthology):
Key: -> activation, -| inhibition, => induced expression, =| repressed expression, --- binding, -+- dissociation, ..> indirect effect, -/- lost interaction, ... state change.
SST -> SSTR1 group (SSTR1, SSTR2, SSTR3, SSTR5)
SSTR1 group -> GNAI1/GNAI2/GNAI3
GNAI1/GNAI2/GNAI3 -| ADCY1 group (ADCY1, ADCY2, ADCY3, ADCY4, ADCY5, ADCY6, ADCY7, ADCY8, ADCY9, ADCY10, 103165694 [ADCY10])
ADCY1 group -> 3',5'-Cyclic AMP
3',5'-Cyclic AMP -> PRKACB/PRKX/PRKACA
PRKACB/PRKX/PRKACA -> CREB1 group (CREB1, ATF2, ATF4, CREB3L1, CREB3L3, CREB3L2, CREB3, CREB5, ATF6B) (phosphorylation)
PRKACB/PRKX/PRKACA -> CACNA1S group (CACNA1S, CACNA1C, CACNA1D, CACNA1F) (indirect effect)
CREB1 group => POU1F1; FOS
FOS => GH1/100086825 [GH]
POU1F1 => GH1/100086825 [GH]
GHRHR -> GNAS
GNAS -> ADCY1 group
GNA11 group (GNA11, 100080691 [GNAQ], 100080718 [GNAQ], 114808753 [GNA11]) -> PLCB1 group (PLCB1, PLCB3, PLCB4, PLCB2)
PLCB1 group -> Diacylglycerol; D-myo-Inositol 1,4,5-trisphosphate
Diacylglycerol -> PRKCA/PRKCB/PRKCG
D-myo-Inositol 1,4,5-trisphosphate -> ITPR1 group (ITPR1, ITPR2, ITPR3, 100681668 [ITPR1])
Calcium cation -> PRKCA/PRKCB/PRKCG
PRKCA/PRKCB/PRKCG -> CACNA1S group
GH1/100086825 [GH] -> GHR
GHR -> JAK2
JAK2 -> PLCG1/PLCG2; SHC2/SHC1; STAT1/STAT3/STAT5B; IRS1 group (IRS1, IRS2, 100073710 [IRS1], 114808089 [IRS3]); PTK2
PLCG1/PLCG2 -> Diacylglycerol; D-myo-Inositol 1,4,5-trisphosphate
SHC2/SHC1 -> GRB2
GRB2 -> SOS1/SOS2
SOS1/SOS2 -> HRAS/KRAS/NRAS
HRAS/KRAS/NRAS -> RAF1
RAF1 -> MAP2K1/MAP2K2 (phosphorylation)
MAP2K1/MAP2K2 -> MAPK1/MAPK3 (phosphorylation)
MAPK1/MAPK3 => IGF1; JUNB; SOCS1 group (SOCS1, SOCS2, SOCS3, 100083470 [SOCS1], 114816636 [SOCS1]); IGFALS; FOS; IGFBP3
IRS1 group -> PIK3R2 group (PIK3R2, PIK3R3, PIK3R5, PIK3R1, PIK3CA, PIK3CD, PIK3CG, PIK3CB, 100084726 [PIK3R1_2_3])
PIK3R2 group -> AKT1/AKT3/AKT2
AKT1/AKT3/AKT2 -| GSK3B
AKT1/AKT3/AKT2 -> MTOR (indirect effect)
MTOR => IGF1; JUNB; SOCS1 group; IGFALS; FOS; IGFBP3
GSK3B =| IGF1; JUNB; SOCS1 group; IGFALS; FOS; IGFBP3
STAT1/STAT3/STAT5B => IGF1; JUNB; SOCS1 group; IGFALS; FOS; IGFBP3
PTK2 -> BCAR1/100088604 [BCAR1]; CRKL/CRK
CRKL/CRK -> MAP3K1
MAP3K1 -> MAP2K3/MAP2K4/MAP2K6 (phosphorylation)
MAP2K3/MAP2K4/MAP2K6 -> MAPK9/MAPK8/MAPK10; MAPK13 group (MAPK13, MAPK11, MAPK14, MAPK12) (phosphorylation)
BCAR1/100088604 [BCAR1] -> MAP3K1

Genes:
PIK3CA (100073788): phosphatidylinositol-4 [K00922; EC 2.7.1.153]
PIK3CD (100074273): phosphatidylinositol 4,5-bisphosphate 3-kinase catalytic subunit delta isoform isoform X1 [K00922; EC 2.7.1.153]
PIK3CG (100078046): phosphatidylinositol-4 [K00922; EC 2.7.1.153]
PIK3CB (100086270): phosphatidylinositol-4,5-bisphosphate 3-kinase, catalytic subunit beta [K00922; EC 2.7.1.153]
PLCG1 (100078757): 1-phosphatidylinositol-4 [K01116; EC 3.1.4.11]
PIK3R2 (100080187): phosphoinositide-3-kinase, regulatory subunit 2 (beta) [K02649]
PIK3R3 (100082075): phosphatidylinositol 3-kinase regulatory subunit gamma-like [K02649]
PIK3R5 (100084050): phosphoinositide 3-kinase regulatory subunit 5-like [K02649]
100084726: phosphatidylinositol 3-kinase regulatory subunit alpha-like [K02649]
PIK3R1 (103167126): phosphatidylinositol 3-kinase regulatory subunit alpha [K02649]
PRKCA (100079107): protein kinase C alpha type-like [K02677; EC 2.7.11.13]
HRAS (114809992): GTPase HRas [K02833]
GSK3B (100092089): glycogen synthase kinase-3 beta-like [K03083; EC 2.7.11.26]
SOS1 (100078989): son of sevenless homolog 1 (Drosophila) [K03099]
SOS2 (100084645): son of sevenless homolog 2 (Drosophila) [K03099]
SSTR1 (100085673): somatostatin receptor 1 [K04217]
SSTR2 (100090283): somatostatin receptor type 2-like [K04218]
SSTR3 (100092869): somatostatin receptor type 3-like [K04219]
SSTR5 (100092301): somatostatin receptor type 5-like [K04221]
PRKACB (100078846): cAMP-dependent protein kinase catalytic subunit alpha-like [K04345; EC 2.7.11.11]
PRKX (100083943): serine/threonine-protein kinase PRKX-like [K04345; EC 2.7.11.11]
PRKACA (100088079): cAMP-dependent protein kinase catalytic subunit alpha-like [K04345; EC 2.7.11.11]
GRB2 (100075806): growth factor receptor-bound protein 2-B-like [K04364]
RAF1 (100089456): RAF proto-oncogene serine/threonine-protein kinase-like [K04366; EC 2.7.11.1]
MAP2K1 (100080362): dual specificity mitogen-activated protein kinase kinase 1-like [K04368; EC 2.7.12.2]
MAP2K2 (100087942): dual specificity mitogen-activated protein kinase kinase 2-like [K04369; EC 2.7.12.2]
MAPK1 (100085480): mitogen-activated protein kinase 1-like [K04371; EC 2.7.11.24]
MAPK3 (100086487): mitogen-activated protein kinase 3 [K04371; EC 2.7.11.24]
ATF4 (100089902): cyclic AMP-dependent transcription factor ATF-4-like [K04374]
FOS (100075021): proto-oncogene c-Fos-like [K04379]
MAP3K1 (100076612): mitogen-activated protein kinase kinase kinase 1-like [K04416; EC 2.7.11.25]
MAP2K4 (100091407): dual specificity mitogen-activated protein kinase kinase 4-like [K04430; EC 2.7.12.2]
MAP2K3 (100080734): dual specificity mitogen-activated protein kinase kinase 3-like [K04432; EC 2.7.12.2]
MAP2K6 (100078394): dual specificity mitogen-activated protein kinase kinase 6-like [K04433; EC 2.7.12.2]
CRKL (100076081): crk-like protein-like [K04438]
CRK (100092854): adapter molecule crk-like [K04438]
MAPK9 (100073424): mitogen-activated protein kinase 9 [K04440; EC 2.7.11.24]
MAPK8 (100076033): mitogen-activated protein kinase 8 [K04440; EC 2.7.11.24]
MAPK10 (100082590): uncharacterized LOC100082590 [K04440; EC 2.7.11.24]
MAPK13 (100078507): mitogen-activated protein kinase 13-like [K04441; EC 2.7.11.24]
MAPK11 (100091330): mitogen-activated protein kinase 11-like [K04441; EC 2.7.11.24]
MAPK14 (100092264): mitogen-activated protein kinase 14 isoform X1 [K04441; EC 2.7.11.24]
MAPK12 (100093026): mitogen-activated protein kinase 12-like [K04441; EC 2.7.11.24]
JAK2 (100074305): tyrosine-protein kinase JAK2-like [K04447; EC 2.7.10.2]
ATF2 (100077942): activating transcription factor 2 [K04450]
AKT1 (100081473): RAC-alpha serine/threonine-protein kinase-like [K04456; EC 2.7.11.1]
AKT3 (100083320): RAC-gamma serine/threonine-protein kinase-like [K04456; EC 2.7.11.1]
AKT2 (100090267): RAC-beta serine/threonine-protein kinase isoform X2 [K04456; EC 2.7.11.1]
EP300 (100076960): histone acetyltransferase p300 isoform X1 [K04498; EC 2.3.1.48]
CREBBP (100080510): CREB-binding protein-like [K04498; EC 2.3.1.48]
GHRHR (100073444): growth hormone releasing hormone receptor [K04584]
GNAI1 (100075665): guanine nucleotide-binding protein G(i) subunit alpha-1-like [K04630]
GNAI2 (100077742): guanine nucleotide-binding protein G(i) subunit alpha-2 isoform X1 [K04630]
GNAI3 (100089995): guanine nucleotide-binding protein G(k) subunit alpha-like [K04630]
GNAS (100080392): guanine nucleotide-binding protein G(s) subunit alpha-like [K04632]
100080691: guanine nucleotide-binding protein G(q) subunit alpha-like [K04634]
100080718: guanine nucleotide-binding protein G(q) subunit alpha-like [K04634]
GNA11 (100084804): guanine nucleotide-binding protein subunit alpha-11-like [K04635]
114808753: guanine nucleotide-binding protein subunit alpha-11-like [K04635]
STAT3 (100087932): signal transducer and activator of transcription 3 isoform X2 [K04692]
100083470: uncharacterized LOC100083470 [K04694]
SOCS1 (114809105): suppressor of cytokine signaling 1 [K04694]
114816636: suppressor of cytokine signaling 1-like [K04694]
SOCS2 (100079417): suppressor of cytokine signaling 2-like [K04695]
SOCS3 (100090302): suppressor of cytokine signaling 3-like [K04696]
CACNA1C (100082618): voltage-dependent L-type calcium channel subunit alpha-1C [K04850]
CACNA1D (100077296): voltage-dependent L-type calcium channel subunit alpha-1D [K04851]
CACNA1F (100075939): voltage-dependent L-type calcium channel subunit alpha-1F-like [K04853]
CACNA1S (100093447): voltage-dependent L-type calcium channel subunit alpha-1S-like [K04857]
ITPR1 (100075749): inositol 1,4,5-trisphosphate receptor type 1 isoform X1 [K04958]
100681668: inositol 1 [K04958]
ITPR2 (103164954): inositol 1,4,5-trisphosphate receptor type 2 [K04959]
ITPR3 (100088770): inositol 1,4,5-trisphosphate receptor type 3 [K04960]
GHR (100085538): growth hormone receptor-like [K05080]
SST (100082220): somatostatin-like [K05237]
100086825: somatotropin-like [K05438]
GH1 (114815005): LOW QUALITY PROTEIN: somatotropin [K05438]
IGF1 (100075905): insulin-like growth factor I-like [K05459]
PTK2 (100076789): PTK2 protein tyrosine kinase 2 [K05725; EC 2.7.10.2]
BCAR1 (100085802): breast cancer anti-estrogen resistance protein 1 isoform X1 [K05726]
100088604: breast cancer anti-estrogen resistance protein 1-like [K05726]
PLCB1 (100078508): 1-phosphatidylinositol-4 [K05858; EC 3.1.4.11]
PLCB3 (100081349): 1-phosphatidylinositol 4,5-bisphosphate phosphodiesterase beta-3 [K05858; EC 3.1.4.11]
PLCB4 (100084272): 1-phosphatidylinositol 4,5-bisphosphate phosphodiesterase beta-4 isoform X1 [K05858; EC 3.1.4.11]
PLCB2 (100086536): 1-phosphatidylinositol 4,5-bisphosphate phosphodiesterase beta-2 [K05858; EC 3.1.4.11]
PLCG2 (100076776): 1-phosphatidylinositol-4 [K05859; EC 3.1.4.11]
CREB1 (100093310): cyclic AMP-responsive element-binding protein 1-like [K05870]
SHC2 (100081397): SHC-transforming protein 2-like [K06279, K17447]
SHC1 (114808180): SHC-transforming protein 1 [K06279]
IRS2 (114805830): insulin receptor substrate 2 [K07187]
MTOR (100079751): mechanistic target of rapamycin (serine/threonine kinase) [K07203; EC 2.7.11.1]
KRAS (100085430): GTPase KRas-like [K07827]
NRAS (100074671): GTPase NRas [K07828]
ADCY1 (103168601): LOW QUALITY PROTEIN: adenylate cyclase type 1 [K08041; EC 4.6.1.1]
ADCY2 (100089708): adenylate cyclase 2 (brain) [K08042; EC 4.6.1.1]
ADCY3 (100085901): adenylate cyclase 3 [K08043; EC 4.6.1.1]
ADCY4 (103168714): adenylate cyclase type 4 isoform X1 [K08044; EC 4.6.1.1]
ADCY5 (114811232): adenylate cyclase type 5 [K08045; EC 4.6.1.1]
ADCY6 (100081118): adenylate cyclase type 6-like [K08046; EC 4.6.1.1]
ADCY7 (100076221): adenylate cyclase type 7-like [K08047; EC 4.6.1.1]
ADCY8 (100077908): adenylate cyclase 8 (brain) [K08048; EC 4.6.1.1]
ADCY9 (100080569): adenylate cyclase type 9-like [K08049; EC 4.6.1.1]
JUNB (100089276): transcription factor jun-B [K09028]
CREB5 (100080655): cyclic AMP-responsive element-binding protein 5-like [K09047]
CREB3L1 (100076562): cyclic AMP-responsive element-binding protein 3-like protein 1-like [K09048]
CREB3L3 (100078176): cyclic AMP-responsive element-binding protein 3-like protein 3-like [K09048]
CREB3L2 (100092528): cyclic AMP-responsive element-binding protein 3-like protein 2-like [K09048]
CREB3 (103165821): cyclic AMP-responsive element-binding protein 3 [K09048]
ATF6B (100080771): cyclic AMP-dependent transcription factor ATF-6 beta-like [K09049]
POU1F1 (100084734): POU domain transcription factor, class 1 [K09363]
IGFBP3 (100076387): insulin-like growth factor-binding protein 3-like [K10138]
STAT1 (100087266): signal transducer and activator of transcription 1-like [K11220]
STAT5B (100092915): LOW QUALITY PROTEIN: signal transducer and activator of transcription 5B [K11224]
ADCY10 (100083210): adenylate cyclase type 10-like [K11265; EC 4.6.1.1]
103165694: adenylate cyclase type 10-like [K11265; EC 4.6.1.1]
100073710: insulin receptor substrate 1-like [K16172]
IRS1 (103170729): insulin receptor substrate 1 [K16172]
IGFALS (100091187): insulin-like growth factor-binding protein complex acid labile subunit [K17256]
114808089: insulin receptor substrate 3 [K17445]
PRKCB (100074181): protein kinase C beta type isoform X1 [K19662; EC 2.7.11.13]
PRKCG (100085442): protein kinase C gamma type [K19663; EC 2.7.11.13]
MRAP2 (100093075): melanocortin-2 receptor accessory protein 2 [K25968]
